One subsystem of Path2Models BMID000000141621, a genome-scale metabolic model of Pyrobaculum arsenaticum (strain DSM 13514 / JCM 11321): 11 reactions and 10 genes.
The model assigns no subsystems; reactions are grouped by the KEGG pathway of their KEGG reaction, so a group may be only a fragment of its pathway. Arrows are two-way because the pipeline did not curate directions.

1. S-adenosylmethioninamine:spermidine 3-aminopropyltransferase, EC 2.5.1.16, 2.5.1.22
   H(+) + 5'-S-methyl-5'-thioadenosine + spermine(4+) ⇌ spermidine(3+) + S-adenosylmethioninaminium  (intracellular)
   Genes: speE or MetaCyc_GHGQ_286_MONOMER

2. S-adenosylmethioninamine:putrescine 3-aminopropyltransferase, EC 2.5.1.16
   H(+) + spermidine(3+) + 5'-S-methyl-5'-thioadenosine ⇌ putrescine + S-adenosylmethioninaminium  (intracellular)
   Genes: speE or MetaCyc_GHGQ_286_MONOMER

3. S-adenosylmethioninamine:cadaverine 3-aminopropyltransferase, EC 2.5.1.16
   H(+) + 5'-S-methyl-5'-thioadenosine + aminopropylcadaverine ⇌ S-adenosylmethioninaminium + cadaverine  (intracellular)
   Genes: speE

4. (5-Glutamyl)-peptide:amino-acid 5-glutamyltransferase, EC 2.3.2.2
   H2O + R-S-Glutathione ⇌ H(+) + R-S-Cysteinylglycine + L-glutamate  (intracellular)
   Genes: PARS_RS08965

5. R04951, EC 3.4.11.1, 3.4.11.2, 3.4.11.23, 3.4.13.-
   H2O + R-S-Cysteinylglycine ⇌ S-alkyl-L-cysteine + glycine  (intracellular)
   Genes: PARS_RS10790

6. L-cysteinylglycine dipeptidase, EC 3.4.11.1, 3.4.11.2, 3.4.11.23, 3.4.13.-, 3.4.13.18, 3.4.13.3
   H2O + L-cysteinylglycine ⇌ glycine + L-cysteine zwitterion  (intracellular)
   Genes: PARS_RS10790

7. glutathione gamma-glutamylaminopeptidase, EC 2.3.2.2, 3.4.11.4, 3.4.19.13
   H2O + glutathione ⇌ L-cysteinylglycine + L-glutamate  (intracellular)
   Genes: PARS_RS08965

8. glutathione:L-amino-acid 5-glutamyltransferase, EC 2.3.2.2
   H(+) + an L-amino acid + glutathione ⇌ 5-L-glutamyl amino acid + L-cysteinylglycine  (intracellular)
   Genes: PARS_RS08965 or MetaCyc_GHGQ_1797_MONOMER

9. 5-oxo-L-proline amidohydrolase (ATP-hydrolysing), EC 3.5.2.9
   2 H2O + ATP + 5-oxo-L-prolinate ⇌ H(+) + ADP + L-glutamate + phosphate  (intracellular)
   Genes: MetaCyc_GHGQ_414_MONOMER or MetaCyc_GHGQ_415_MONOMER

10. Isocitrate:NADP+ oxidoreductase (decarboxylating), EC 1.1.1.42
   CO(2) + 2-oxoglutarate + NADPH ⇌ NADP(+) + isocitrate(3-)  (intracellular)
   Genes: PARS_RS09305

11. 6-phospho-D-gluconate:NADP+ 2-oxidoreductase (decarboxylating), EC 1.1.1.-, 1.1.1.44
   CO(2) + D-ribulose 5-phosphate(2-) + NADPH ⇌ 6-phosphonatooxy-D-gluconate + NADP(+)  (intracellular)
   Genes: MetaCyc_GHGQ_237_MONOMER or MetaCyc_GHGQ_1360_MONOMER

Subsystem: Glutathione metabolism